L-leucine biosynthesis in Micromonospora echinofusca

Class: Amino-acid biosynthesis. Proteins placed by automatic annotation (unreviewed entries).

Sub-pathway: L-leucine from 3-methyl-2-oxobutanoate
Step 1 of 4: 2-isopropylmalate synthase (EC 2.3.3.13). Genes: leuA (GA0070610_5972, A0A1C5GIJ3)
  3-methyl-2-oxobutanoate + acetyl-CoA + H2O = (2S)-2-isopropylmalate + CoA + H(+) [RHEA:21524]
Step 2 of 4: 3-isopropylmalate dehydratase (EC 4.2.1.33). Genes: leuC (GA0070610_4243, A0A1C5GDN9), leuD (GA0070610_4242, A0A1C5GDQ4)
  (2R,3S)-3-isopropylmalate = (2S)-2-isopropylmalate [RHEA:32287]
Step 4 of 4: branched-chain-amino-acid transaminase (EC 2.6.1.42). Genes: GA0070610_4268 (A0A1C5GEF2)
  L-isoleucine + 2-oxoglutarate = (S)-3-methyl-2-oxopentanoate + L-glutamate [RHEA:24801]
  L-valine + 2-oxoglutarate = 3-methyl-2-oxobutanoate + L-glutamate [RHEA:24813]
  L-leucine + 2-oxoglutarate = 4-methyl-2-oxopentanoate + L-glutamate [RHEA:18321]
